# Folate transport and metabolism - Amycolatopsis mongoliensis
KEGG pathway amog04981
Organism: Amycolatopsis mongoliensis (Prokaryotes > Bacteria > Actinomycetota > Amycolatopsis)
The steps and any description are KEGG's general ones. This genome's genes are matched to them by orthology.
Class: Organismal Systems > Digestive system

[Genes]
- QRX60_17950: 5-formyltetrahydrofolate cyclo-ligase [K01934; EC 6.3.3.2]
- QRX60_34435: dihydrofolate reductase [K00287; EC 1.5.1.3]
- glyA (QRX60_01625): serine hydroxymethyltransferase [K00600; EC 2.1.2.1]
- glyA (QRX60_14605): serine hydroxymethyltransferase [K00600; EC 2.1.2.1]
- glyA (QRX60_21885): serine hydroxymethyltransferase [K00600; EC 2.1.2.1]
- QRX60_34430: thymidylate synthase [K00560; EC 2.1.1.45]
- metH (QRX60_38610): methionine synthase [K00548; EC 2.1.1.13]
- metH (QRX60_40075): methionine synthase [K00548; EC 2.1.1.13]
